L-phenylalanine biosynthesis in Thermodesulfobacterium geofontis OPF15

Class: Amino-acid biosynthesis. Proteins placed by automatic annotation (unreviewed entries).

Sub-pathway: phenylpyruvate from prephenate
Step 1 of 1: prephenate dehydratase (EC 4.2.1.51); chorismate mutase (EC 5.4.99.5). Genes: TOPB45_1476 (F8C3C8)
  prephenate + H(+) = 3-phenylpyruvate + CO2 + H2O [RHEA:21648]
  chorismate = prephenate [RHEA:13897]
